Pathway: Phenylalanine, tyrosine and tryptophan biosynthesis - Micromonospora craniellae
KEGG pathway mcra00400
Organism: Micromonospora craniellae (Prokaryotes > Bacteria > Actinomycetota > Micromonospora)
Projected from a reference pathway through KEGG orthologs, so not all of it need apply to this organism.
Class: Metabolism > Amino acid metabolism

Shikimate pathway, phosphoenolpyruvate + erythrose-4P => chorismate (module M00022, partly present)
Step 1: Phosphoenolpyruvate + D-Erythrose 4-phosphate => 2-Dehydro-3-deoxy-D-arabino-heptonate 7-phosphate. Phosphoenolpyruvate + D-Erythrose 4-phosphate + H2O <=> 2-Dehydro-3-deoxy-D-arabino-heptonate 7-phosphate + Orthophosphate (R01826, EC 2.5.1.54). Catalysed by 3-deoxy-7-phosphoheptulonate synthase: ID554_21145, ID554_23770.
Step 2: 2-Dehydro-3-deoxy-D-arabino-heptonate 7-phosphate => 3-Dehydroquinate. 2-Dehydro-3-deoxy-D-arabino-heptonate 7-phosphate <=> 3-Dehydroquinate + Orthophosphate (R03083, EC 4.2.3.4). Catalysed by 3-dehydroquinate synthase: ID554_02135.
Step 3: 3-Dehydroquinate <=> 3-Dehydroshikimate. 3-Dehydroquinate <=> 3-Dehydroshikimate + H2O (R03084, EC 4.2.1.10). Catalysed by 3-dehydroquinate dehydratase II: aroQ (ID554_02130).
Step 4: 3-Dehydroshikimate <=> Shikimate. Reaction R02413. No gene is listed for this step.
Step 5: Shikimate => Shikimate 3-phosphate. ATP + Shikimate <=> ADP + Shikimate 3-phosphate (R02412, EC 2.7.1.71). Catalysed by shikimate kinase: ID554_02140.
Step 6: Shikimate 3-phosphate <=> 5-O-(1-Carboxyvinyl)-3-phosphoshikimate. Phosphoenolpyruvate + Shikimate 3-phosphate <=> Orthophosphate + 5-O-(1-Carboxyvinyl)-3-phosphoshikimate (R03460, EC 2.5.1.19). Catalysed by 3-phosphoshikimate 1-carboxyvinyltransferase: aroA (ID554_20205).
Step 7: 5-O-(1-Carboxyvinyl)-3-phosphoshikimate => Chorismate. 5-O-(1-Carboxyvinyl)-3-phosphoshikimate <=> Chorismate + Orthophosphate (R01714, EC 4.2.3.5). Catalysed by chorismate synthase: aroC (ID554_02145).

Tryptophan biosynthesis, chorismate => tryptophan (module M00023, partly present)
Step 1: Chorismate => Anthranilate. Chorismate + Ammonia <=> Anthranilate + Pyruvate + H2O (R00985, EC 4.1.3.27). Catalysed by anthranilate synthase component I: ID554_24210. Alternatively: Chorismate + L-Glutamine <=> Anthranilate + Pyruvate + L-Glutamate (R00986, EC 4.1.3.27). Catalysed by anthranilate synthase component I: ID554_24210.
Step 2: Anthranilate <=> N-(5-Phospho-D-ribosyl)anthranilate. N-(5-Phospho-D-ribosyl)anthranilate + Diphosphate <=> Anthranilate + 5-Phospho-alpha-D-ribose 1-diphosphate (R01073, EC 2.4.2.18). Catalysed by anthranilate phosphoribosyltransferase: ID554_05930, trpD (ID554_23490).
Step 3: N-(5-Phospho-D-ribosyl)anthranilate <=> 1-(2-Carboxyphenylamino)-1-deoxy-D-ribulose 5-phosphate (R03509, EC 5.3.1.24). Catalysed by phosphoribosyl isomerase A: priA (ID554_24145).
Step 4: 1-(2-Carboxyphenylamino)-1-deoxy-D-ribulose 5-phosphate <=> Indoleglycerol phosphate. 1-(2-Carboxyphenylamino)-1-deoxy-D-ribulose 5-phosphate <=> Indoleglycerol phosphate + CO2 + H2O (R03508, EC 4.1.1.48). Catalysed by indole-3-glycerol phosphate synthase: trpC (ID554_24225).
Step 5: Indoleglycerol phosphate <=> L-Tryptophan. L-Serine + Indoleglycerol phosphate <=> L-Tryptophan + D-Glyceraldehyde 3-phosphate + H2O (R02722, EC 4.2.1.20). Catalysed by tryptophan synthase alpha chain: trpA (ID554_16950), ID554_24235; tryptophan synthase beta chain: trpB (ID554_16955), trpB (ID554_24230); tryptophan synthase beta chain: ID554_12160.

Phenylalanine biosynthesis, chorismate => phenylpyruvate => phenylalanine (module M00024, partly present)
Step 1: Chorismate <=> Prephenate (R01715, EC 5.4.99.5). Catalysed by chorismate mutase: ID554_19670.
Step 2: Prephenate => Phenylpyruvate. Prephenate <=> Phenylpyruvate + H2O + CO2 (R01373, EC 4.2.1.51). Catalysed by prephenate dehydratase: pheA (ID554_13400).
Step 3: Phenylpyruvate <=> L-Phenylalanine. L-Phenylalanine + 2-Oxoglutarate <=> Phenylpyruvate + L-Glutamate (R00694, EC 2.6.1.9). Catalysed by histidinol-phosphate aminotransferase: hisC (ID554_17535), ID554_21555, ID554_24120.

Tyrosine biosynthesis, chorismate => HPP => tyrosine (module M00025, partly present)
Step 1: Chorismate <=> Prephenate. Reaction R01715 (ID554_19670), as in step 1 of module M00024.
Step 2: Prephenate <=> 3-(4-Hydroxyphenyl)pyruvate. Prephenate + NAD+ <=> 3-(4-Hydroxyphenyl)pyruvate + CO2 + NADH + H+ (R01728, EC 1.3.1.12). Catalysed by prephenate dehydrogenase: ID554_19985.
Step 3: 3-(4-Hydroxyphenyl)pyruvate <=> L-Tyrosine. L-Tyrosine + 2-Oxoglutarate <=> 3-(4-Hydroxyphenyl)pyruvate + L-Glutamate (R00734, EC 2.6.1.9). Catalysed by histidinol-phosphate aminotransferase: hisC, ID554_21555, ID554_24120.

Further reactions
* L-Arogenate => L-Phenylalanine. L-Arogenate <=> L-Phenylalanine + H2O + CO2 (R00691, EC 4.2.1.51). Catalysed by prephenate dehydratase: pheA.
* Indoleglycerol phosphate <=> Indole. Indoleglycerol phosphate <=> Indole + D-Glyceraldehyde 3-phosphate (R02340, EC 4.2.1.20). Catalysed by tryptophan synthase alpha chain: trpA, ID554_24235; tryptophan synthase beta chain: trpB; tryptophan synthase beta chain: ID554_12160.
* Indole => L-Tryptophan. L-Serine + Indole <=> L-Tryptophan + H2O (R00674, EC 4.2.1.20). Catalysed by tryptophan synthase alpha chain: trpA, ID554_24235; tryptophan synthase beta chain: trpB; tryptophan synthase beta chain: ID554_12160.
